DTTP biosynthesis in Streptomyces fodineus

Class: Pyrimidine metabolism. Proteins placed by automatic annotation (unreviewed entries).

Member: thymidylate synthase (FAD) (EC 2.1.1.148). Genes: thyX (BFF78_12525, A0A1D7Y824)
  dUMP + (6R)-5,10-methylene-5,6,7,8-tetrahydrofolate + NADPH + H(+) = dTMP + (6S)-5,6,7,8-tetrahydrofolate + NADP(+) [RHEA:29043]
